# cell > division > plastid

Organism: Eucalyptus grandis
Source: MapMan bin assignment (MapMan 3, Phytozome 201)

Genes assigned to this bin (7):
LOC104432748 LOC104433465 EUGRSUZ_K00322 LOC104449184 LOC104453610 LOC104433416 LOC104418334

Identifier: 31.2.5
Parent bin: cell > division
